# Redox homeostasis > ascorbate-based redox regulation > ascorbate metabolism > L-galactose biosynthesis pathway > GDP-L-galactose phosphorylase (VTC2/5)

Organism: Lotus japonicus
Source: MapMan bin assignment (MapMan store resource 543)

Genes assigned to this bin (2):
- lotjagi6g1v0156700
- lotjagi1g1v0026700

Identifier: 10.5.8.1.5
Parent bin: Redox homeostasis > ascorbate-based redox regulation > ascorbate metabolism > L-galactose biosynthesis pathway
